Purine salvage in Clostridium innocuum ATCC 14501

Genome GCF_012317185.1 (Erysipelotrichia); 4 of 5 orthologous groups present.

- DeoD, Purine-nucleoside phosphorylase (COG0813; EC 2.4.2.1): G4D54_RS14845 (WP_002609936.1, 238 aa)
  (1) a purine D-ribonucleoside + phosphate = a purine nucleobase + alpha-D-ribose 1-phosphate. (2) a purine 2'-deoxy-D-ribonucleoside + phosphate = a purine nucleobase + 2-deoxy-alpha-D-ribose 1-phosphate
- XapA, Purine nucleoside phosphorylase (COG0005; EC 2.4.2.1): G4D54_RS05970 (WP_002608144.1, 271 aa), G4D54_RS17605 (WP_002607596.1, 272 aa)
  (1) a purine D-ribonucleoside + phosphate = a purine nucleobase + alpha-D-ribose 1-phosphate. (2) a purine 2'-deoxy-D-ribonucleoside + phosphate = a purine nucleobase + 2-deoxy-alpha-D-ribose 1-phosphate
- Apt, Adenine/guanine phosphoribosyltransferases (COG0503; EC 2.4.2.7): G4D54_RS11150 (WP_002609226.1, 171 aa), G4D54_RS12250 (WP_002611403.1, 196 aa)
  AMP + diphosphate = 5-phospho-alpha-D-ribose 1-diphosphate + adenine
- HptA, Hypoxanthine-guanine phosphoribosyltransferase (COG0634; EC 2.4.2.8): G4D54_RS21455 (WP_002606333.1, 179 aa)
  IMP + diphosphate = hypoxanthine + 5-phospho-alpha-D-ribose 1-diphosphate
Not found in this genome: Hpt1 (COG2236)
